Pathway: Proteasome - Dactylosporangium vinaceum NRRL B-16297
KEGG pathway dvc03050
Organism: Dactylosporangium vinaceum NRRL B-16297 (Prokaryotes > Bacteria > Actinomycetota > Dactylosporangium)
Genes are placed on KEGG's reference pathway by orthology. The organism may not use every step.
Class: Genetic Information Processing > Folding, sorting and degradation

Genes:
* arc (Dvina_36950): proteasome ATPase [K13527]
* prcA (Dvina_36930): proteasome subunit alpha [K03432; EC 3.4.25.1]
* prcB (Dvina_36935): proteasome subunit beta [K03433; EC 3.4.25.1]
